Thiamine metabolism - Burkholderia diffusa
KEGG pathway bdf00730
Organism: Burkholderia diffusa (Prokaryotes > Bacteria > Betaproteobacteria > Burkholderia)
The steps and any description are KEGG's general ones. This genome's genes are matched to them by orthology.
Class: Metabolism > Metabolism of cofactors and vitamins

[Thiamine biosynthesis, prokaryotes, AIR (+ DXP/glycine) => TMP/TPP (module M00895, partly present)]
1. Sulfur-carrier protein => Adenylyl-[sulfur-carrier protein]. Reaction R07459. No gene is listed for this step.
2. Adenylyl-[sulfur-carrier protein] => Thiocarboxy-[sulfur-carrier protein]. Reaction R07461. No gene is listed for this step.
3. New starting compound: Glycine => Iminoglycine. Glycine + Oxygen <=> Iminoglycine + Hydrogen peroxide (R07463, EC 1.4.3.19). Catalysed by glycine oxidase: WI26_01655.
4. 1-Deoxy-D-xylulose 5-phosphate + Iminoglycine + Thiocarboxy-[sulfur-carrier protein] => 2-[(2R,5Z)-2-Carboxy-4-methylthiazol-5(2H)-ylidene]ethyl phosphate. 1-Deoxy-D-xylulose 5-phosphate + Iminoglycine + Thiocarboxy-[sulfur-carrier protein] <=> 2-[(2R,5Z)-2-Carboxy-4-methylthiazol-5(2H)-ylidene]ethyl phosphate + Sulfur-carrier protein + 2 H2O (R10247, EC 2.8.1.10). Catalysed by thiazole synthase: WI26_01665.
5. 2-[(2R,5Z)-2-Carboxy-4-methylthiazol-5(2H)-ylidene]ethyl phosphate => 2-(2-Carboxy-4-methylthiazol-5-yl)ethyl phosphate. Reaction R09977. No gene is listed for this step.
6. New starting compound: Aminoimidazole ribotide => 4-Amino-2-methyl-5-(phosphooxymethyl)pyrimidine. Aminoimidazole ribotide + S-Adenosyl-L-methionine <=> 4-Amino-2-methyl-5-(phosphooxymethyl)pyrimidine + 5'-Deoxyadenosine + L-Methionine + Formate + CO (R03472, EC 4.1.99.17). Catalysed by phosphomethylpyrimidine synthase: WI26_05630.
7. 4-Amino-2-methyl-5-(phosphooxymethyl)pyrimidine => 4-Amino-5-hydroxymethyl-2-methylpyrimidine diphosphate. ATP + 4-Amino-2-methyl-5-(phosphooxymethyl)pyrimidine <=> ADP + 4-Amino-5-hydroxymethyl-2-methylpyrimidine diphosphate (R04509, EC 2.7.4.7). Catalysed by hydroxymethylpyrimidine/phosphomethylpyrimidine kinase: WI26_03820, WI26_09685.
8. 4-Amino-5-hydroxymethyl-2-methylpyrimidine diphosphate + 2-(2-Carboxy-4-methylthiazol-5-yl)ethyl phosphate => Thiamin monophosphate. 4-Amino-5-hydroxymethyl-2-methylpyrimidine diphosphate + 2-(2-Carboxy-4-methylthiazol-5-yl)ethyl phosphate <=> Thiamin monophosphate + Diphosphate + CO2 (R10712, EC 2.5.1.3). Catalysed by thiamine-phosphate pyrophosphorylase: WI26_01670, WI26_18010.
9. Thiamin monophosphate => Thiamin diphosphate. ATP + Thiamin monophosphate <=> ADP + Thiamin diphosphate (R00617, EC 2.7.4.16). Catalysed by thiamine-monophosphate kinase: WI26_02675.

[Thiamine salvage pathway, HMP/HET => TMP (module M00899, partly present)]
1. 5-(2-Hydroxyethyl)-4-methylthiazole => 4-Methyl-5-(2-phosphooxyethyl)thiazole. Reaction R04448. No gene is listed for this step.
2. New starting compound: 4-Amino-5-hydroxymethyl-2-methylpyrimidine => 4-Amino-2-methyl-5-(phosphooxymethyl)pyrimidine. ATP + 4-Amino-5-hydroxymethyl-2-methylpyrimidine <=> ADP + 4-Amino-2-methyl-5-(phosphooxymethyl)pyrimidine (R03471, EC 2.7.1.49). Catalysed by hydroxymethylpyrimidine/phosphomethylpyrimidine kinase: WI26_03820, WI26_09685.
3. 4-Amino-2-methyl-5-(phosphooxymethyl)pyrimidine => 4-Amino-5-hydroxymethyl-2-methylpyrimidine diphosphate. Reaction R04509 (WI26_03820, WI26_09685), as in step 7 of module M00895.
4. 4-Amino-5-hydroxymethyl-2-methylpyrimidine diphosphate + 4-Methyl-5-(2-phosphooxyethyl)thiazole => Thiamin monophosphate. 4-Amino-5-hydroxymethyl-2-methylpyrimidine diphosphate + 4-Methyl-5-(2-phosphooxyethyl)thiazole <=> Diphosphate + Thiamin monophosphate (R03223, EC 2.5.1.3). Catalysed by thiamine-phosphate pyrophosphorylase: WI26_01670, WI26_18010.

[Further reactions]
Thiamin monophosphate => Thiamine. Thiamin monophosphate + H2O <=> Thiamine + Orthophosphate (R02135, EC 3.1.3.100). Catalysed by ribosome biogenesis GTPase / thiamine phosphate phosphatase: WI26_04895.
Thiamin diphosphate => Thiamin monophosphate. Thiamin diphosphate + H2O <=> Thiamin monophosphate + Orthophosphate (R00615, EC 3.6.1.-). Catalysed by ribosome biogenesis GTPase / thiamine phosphate phosphatase: WI26_04895.
Thiamin diphosphate => Thiamin triphosphate. Thiamin diphosphate + ADP <=> Thiamin triphosphate + AMP (R11319, EC 2.7.4.3). Catalysed by adenylate kinase: WI26_12310.
D-Glyceraldehyde 3-phosphate + Pyruvate => 1-Deoxy-D-xylulose 5-phosphate. Pyruvate + D-Glyceraldehyde 3-phosphate <=> 1-Deoxy-D-xylulose 5-phosphate + CO2 (R05636, EC 2.2.1.7). Catalysed by 1-deoxy-D-xylulose-5-phosphate synthase: WI26_18150.
[Enzyme]-cysteine + L-Cysteine => [Enzyme]-S-sulfanylcysteine. [Enzyme]-cysteine + L-Cysteine <=> [Enzyme]-S-sulfanylcysteine + L-Alanine (R07460, EC 2.8.1.7). Catalysed by cysteine desulfurase: WI26_10150, WI26_16480.
